LPS lipid A biosynthesis in Paracoccus tegillarcae

Class: Bacterial outer membrane biogenesis. Proteins placed by automatic annotation (unreviewed entries).

Member: UDP-N-acetylglucosamine diphosphorylase (EC 2.7.7.23); glucosamine-1-phosphate N-acetyltransferase (EC 2.3.1.157). Genes: glmU (CUV01_00895, A0A2K9ECY2)
  N-acetyl-alpha-D-glucosamine 1-phosphate + UTP + H(+) = UDP-N-acetyl-alpha-D-glucosamine + diphosphate [RHEA:13509]
  alpha-D-glucosamine 1-phosphate + acetyl-CoA = N-acetyl-alpha-D-glucosamine 1-phosphate + CoA + H(+) [RHEA:13725]
Member: UDP-3-O-(3-hydroxymyristoyl)glucosamine N-acyltransferase (EC 2.3.1.191). Genes: lpxD (CUV01_16680, A0A2K9EK74)
  a UDP-3-O-[(3R)-3-hydroxyacyl]-alpha-D-glucosamine + a (3R)-hydroxyacyl-[ACP] = a UDP-2-N,3-O-bis[(3R)-3-hydroxyacyl]-alpha-D-glucosamine + holo-[ACP] + H(+) [RHEA:53836]
